L-alanine degradation via dehydrogenase pathway in Trujillonella endophytica

Class: Amino-acid degradation. Proteins placed by automatic annotation (unreviewed entries).

Sub-pathway: NH(3) and pyruvate from L-alanine
Step 1 of 1: alanine dehydrogenase (EC 1.4.1.1). Genes: SAMN05660991_02122 (A0A1H8T8P3)
  L-alanine + NAD(+) + H2O = pyruvate + NH4(+) + NADH + H(+) [RHEA:18405]
